Chlorella Ohadii GEM (fayazsoleymani/c_ohadii_GEM): chelerythrine biosynthesis
Organism: Chlorella ohadii
3 reactions and 5 genes.
The model file names no subsystems; reactions are grouped by the subsystem or pathway that their identifiers have in BiGG, VMH, KEGG or MetaCyc, so a group may be only a fragment of its pathway.

1. ubiquinol-cytochrome C oxidoreductase;cytochrome bc1 complex;ubiquinolmdashcytochrome-c reductase;cytochrome c reductase (1.10.2.2-RXN), EC 7.1.1.8
   Ubiquinols + 2 Cytochromes-C-Oxidized => 2 H+ + Ubiquinones + 2 Cytochromes-C-Reduced  (mitochondrion)
   Genes: KAI7841420.1

2. 3-(2'-methylthio)ethylmalate oxidoreductase (decarboxylating) (RXN-2204)
   NAD+ + 3-[(2'-methylsulfanyl)ethyl]malate => 2-[2-(methylsulfanyl)ethyl]-3-oxobutanedioate + H+ + NADH  (mitochondrion)
   Genes: KAI7839151.1

3. 23S rRNA m2A2503 methyltransferase_mitochondrion (RXN-11586), EC 2.1.1.192
   2 S-adenosyl-L-methionine + 23S-rRNA-adenine-2503 + 2 Reduced-2Fe-2S-Ferredoxins => 5'-deoxyadenosine + L-methionine + S-adenosyl-L-homocysteine + 23S-rRNA-2-methyladenine2503 + 2 Oxidized-2Fe-2S-Ferredoxins  (mitochondrion)
   Genes: KAI7839520.1 or KAI7841118.1 or KAI7844767.1

Genes: KAI7841420.1, KAI7839151.1, KAI7839520.1, KAI7841118.1, KAI7844767.1